Sphingolipid metabolism in Cyprinus carpio

Class: Lipid metabolism. Proteins placed by automatic annotation (unreviewed entries).

Member: sphingomyelin phosphodiesterase (EC 3.1.4.12). Genes: LOC109071700 (A0A8C1QBI7)
  a sphingomyelin + H2O = phosphocholine + an N-acylsphing-4-enine + H(+) [RHEA:19253]
  an N-(acyl)-sphingosylphosphocholine + H2O = an N-acyl-sphingoid base + phosphocholine + H(+) [RHEA:45300]
  1-O-octadecyl-sn-glycero-3-phosphocholine + H2O = 1-O-octadecyl-sn-glycerol + phosphocholine + H(+) [RHEA:39923]
  a sphingosylphosphocholine + H2O = a sphingoid base + phosphocholine + H(+) [RHEA:45296]
  1-hexadecanoyl-sn-glycero-3-phosphocholine + H2O = 1-hexadecanoyl-sn-glycerol + phosphocholine + H(+) [RHEA:41119]
  N-(hexadecanoyl)-sphing-4-enine-1-phosphocholine + H2O = N-hexadecanoylsphing-4-enine + phosphocholine + H(+) [RHEA:45644]
  N-(tetracosanoyl)-sphing-4-enine-1-phosphocholine + H2O = N-tetracosanoyl-sphing-4-enine + phosphocholine + H(+) [RHEA:45324]
  N-(15Z-tetracosenoyl)sphing-4-enine-1-phosphocholine + H2O = N-(15Z-tetracosenoyl)-sphing-4-enine + phosphocholine + H(+) [RHEA:45320]
Member: sphingomyelin phosphodiesterase (EC 3.1.4.12). Genes: ENSCCRG00010018490.1 (A0A8C1K8J9), LOC109046939 (A0A8C1KRU0), ENSCCRG00010021020.1 (A0A8C1KSG7)
  a sphingomyelin + H2O = phosphocholine + an N-acylsphing-4-enine + H(+) [RHEA:19253]
  N-(hexadecanoyl)-sphing-4-enine-1-phosphocholine + H2O = N-hexadecanoylsphing-4-enine + phosphocholine + H(+) [RHEA:45644]
Member: ceramidase (EC 3.5.1.23). Genes: ENSCCRG00010006587.1 (A0A8C1GY39), LOC109098924 (A0A8C1JGL0), ENSCCRG00010013673.1 (A0A8C1JJ13), ENSCCRG00010040994.1 (A0A8C1NMX7), ENSCCRG00010041582.1 (A0A8C1NS56), ENSCCRG00010047841.1 (A0A8C1PPE4)
  an N-acylsphing-4-enine + H2O = sphing-4-enine + a fatty acid [RHEA:20856]
  N-(9Z-octadecenoyl)-sphing-4-enine + H2O = sphing-4-enine + (9Z)-octadecenoate [RHEA:41299]
  an N-acylsphinganine + H2O = sphinganine + a fatty acid [RHEA:33551]
Member. Genes: ENSCCRG00010000735.1 (A0A8C1FYY2), ENSCCRG00010002762.1 (A0A8C1GCF8), LOC109057497 (A0A8C1GDQ2), cers6 (A0A8C1GEA8), ENSCCRG00010014804.1 (A0A8C1JMB8), ENSCCRG00010021798.1 (A0A8C1KTE5), LOC109112401 (A0A8C1L019), ENSCCRG00010024675.1 (A0A8C1L726), LOC109110554 (A0A8C1MDE6), ENSCCRG00010039838.1 (A0A8C1NFH4), ENSCCRG00010045754.1 (A0A8C1PA18), ENSCCRG00010045616.1 (A0A8C1PFI1), ENSCCRG00010050120.1 (A0A8C1PZ82), ENSCCRG00010050758.1 (A0A8C1RI78), ENSCCRG00010051506.1 (A0A8C1RMK5), LOC109097925 (A0A8C1XQU2), LOC109087142 (A0A8C2G3K6)
  sphinganine + octadecanoyl-CoA = N-(octadecanoyl)-sphinganine + CoA + H(+) [RHEA:36547]
Member. Genes: LOC109097720 (A0A8C1ZMF2), ENSCCRG00010029681.1 (A0A8C2I1C2)
  UDP-alpha-D-xylose + an N-acylsphing-4-enine = a beta-D-xylosyl-(1<->1')-N-acylsphing-4-enine + UDP + H(+) [RHEA:70243]
  N-(9Z-octadecenoyl)-sphing-4-enine + UDP-alpha-D-xylose = beta-D-xylosyl-(1<->1')-N-(9Z-octadecenoyl)-sphing-4-enine + UDP + H(+) [RHEA:70247]
Member. Genes: LOC109097720 (A0A8C1L0I2), ENSCCRG00010029681.1 (A0A8C2PNY0)
  N-(9Z-octadecenoyl)-sphing-4-enine + UDP-alpha-D-xylose = beta-D-xylosyl-(1<->1')-N-(9Z-octadecenoyl)-sphing-4-enine + UDP + H(+) [RHEA:70247]
  UDP-alpha-D-xylose + an N-acylsphing-4-enine = a beta-D-xylosyl-(1<->1')-N-acylsphing-4-enine + UDP + H(+) [RHEA:70243]
Other members. Genes: LOC109048052 (A0A8C1G3R2), ENSCCRG00010002029.1 (A0A8C1G7Y9), ENSCCRG00010052376.1 (A0A8C1SGQ1)
